DUMP biosynthesis in Bifidobacterium merycicum

Class: Pyrimidine metabolism. Proteins placed by automatic annotation (unreviewed entries).

Sub-pathway: dUMP from dCTP
Step 1 of 1: dCTP deaminase (dUMP-forming) (EC 3.5.4.30). Genes: dcd (BMERY_0373, A0A087BCZ4)
  dCTP + 2 H2O = dUMP + NH4(+) + diphosphate [RHEA:19205]

Sub-pathway: dUMP from dCTP (dUTP route)
Step 2 of 2: dUTP diphosphatase (EC 3.6.1.23). Genes: dut (BMERY_0191, A0A087BIB8)
  dUTP + H2O = dUMP + diphosphate + H(+) [RHEA:10248]
